fructose degradation

Organism: Bacillus subtilis 168
Source: BsubCyc 2.6
This pathway was predicted computationally in this organism.

Identifier: PWY0-1314
Pathway class: Sugar Degradation
Linked pathways: fructose 1,6-bisphosphate -> glycolysis I (from glucose-6P)
Evidence: computational

Reaction steps:
1. ATP + β-D-fructofuranose 1-phosphate => H+ + ADP + fructose 1,6-bisphosphate (EC 2.7.1.56; 1PFRUCTPHOSN-RXN)
   enzyme: fructose-1-phosphate kinase, encoded by fruK (BSU14390)

Genes (1): fruK
